One subsystem of AGORA2 Lysinibacillus fusiformis ZC1, a genome-scale metabolic model of Lysinibacillus fusiformis ZC1, version 2.01: 21 reactions and 47 genes.
Reactions are grouped by the subsystem they have in other AGORA2 strains.

- Ethanol + Nicotinamide adenine dinucleotide <-> Acetaldehyde + proton + Nicotinamide adenine dinucleotide - reduced in the cytoplasm. alcohol dehydrogenase (ethanol) (EC 1.1.1.1, 1.1.1.71), encoded by BFZC1_RS10915 or WP_004224634.1 or BFZC1_RS05085 or BFZC1_RS16960 or WP_004226990.1 or BFZC1_RS08340 or BFZC1_RS00865 or WP_004226138.1 or WP_004231442.1 or BFZC1_RS00865 or WP_004231442.1 or WP_004226138.1 or BFZC1_RS16960 or WP_004226990.1 or BFZC1_RS08340 or BFZC1_RS05085 or WP_004224634.1 or BFZC1_RS10915.
- Acetaldehyde + Water + Nicotinamide adenine dinucleotide -> Acetate + 2 proton + Nicotinamide adenine dinucleotide - reduced in the cytoplasm. Aldehyde Dehydrogenase (Acetaldehyde, NAD) (EC 1.2.1.3, 1.2.1.5), encoded by BFZC1_RS21920 or WP_004233561.1 or WP_004229708.1 or WP_004231438.1 or BFZC1_RS12300 or BFZC1_RS21935 or WP_004233565.1 or BFZC1_RS00730 or WP_004224560.1 or WP_004229596.1 or BFZC1_RS16950.
- Acetate + ATP + Coenzyme A -> Acetyl-CoA + AMP + Diphosphate in the cytoplasm. Acetyl Coenzyme A Synthetase (EC 6.2.1.1), encoded by BFZC1_RS05040.
- S-Acetyldihydrolipoamide + Coenzyme A <-> Acetyl-CoA + dihydrolipoamide in the cytoplasm. pyruvate dehydrogenase (dihydrolipoamide) reversible (EC 2.3.1.12), encoded by BFZC1_RS01120.
- dihydrolipoamide + Nicotinamide adenine dinucleotide -> proton + lipoamide + Nicotinamide adenine dinucleotide - reduced in the cytoplasm. pyruvate dehydrogenase (dihydrolipoamide dehydrogenase) (EC 1.8.1.4), encoded by BFZC1_RS16365 or BFZC1_RS00720 or BFZC1_RS01125.
- D-Glyceraldehyde + Water + Nicotinamide adenine dinucleotide -> D-glycerate + 2 proton + Nicotinamide adenine dinucleotide - reduced in the cytoplasm. aldehyde dehydrogenase D glyceraldehyde NAD, encoded by BFZC1_RS21920 or WP_004233561.1 or WP_004229708.1 or WP_004231438.1 or WP_004233565.1 or BFZC1_RS00730 or WP_004224560.1 or BFZC1_RS12300 or BFZC1_RS21935 or BFZC1_RS16950 or WP_004229596.1.
- D-Glycerate 2-phosphate <-> Water + Phosphoenolpyruvate in the cytoplasm. Enolase (EC 4.2.1.11), encoded by 714961.3.1842_3.peg.
- ADP + proton + Phosphoenolpyruvate -> ATP + Pyruvate in the cytoplasm. Pyruvate Kinase (EC 2.7.1.40), encoded by 714961.3.1083_36.peg.
- L-lactate + Nicotinamide adenine dinucleotide <-> proton + Nicotinamide adenine dinucleotide - reduced + Pyruvate in the cytoplasm. L-Lactate Dehydrogenase (EC 1.1.1.27), no gene assigned.
- 3-Phospho-D-erythronate <-> Water + Phosphoenol-4-deoxy-3-tetrulosonate in the cytoplasm. 3-Phospho-D-erythronate hydro-lyase, encoded by WP_004231944.1 or BFZC1_RS03285 or WP_004225539.1 or BFZC1_RS18550.
- ATP + D-Tagatose 6-phosphate -> ADP + proton + D-Tagatose 1,6-biphosphate in the cytoplasm. Phosphofructokinase (EC 2.7.1.11), encoded by WP_004226228.1 or BFZC1_RS05235 or WP_004233969.1 or BFZC1_RS22820 or WP_004229192.1.
- D-Glycerate 2-phosphate <-> 3-Phospho-D-glycerate in the cytoplasm. Phosphoglycerate Mutase (EC 5.4.2.1, 5.4.2.11, 5.4.2.12), encoded by 714961.3.1841_34.peg.
- 3-Phospho-D-glycerate + ATP <-> 3-Phospho-D-glyceroyl phosphate + ADP in the cytoplasm. Phosphoglycerate Kinase (EC 2.7.2.3), encoded by 714961.3.1839_30.peg.
- Glyceraldehyde 3-phosphate + Nicotinamide adenine dinucleotide + hydrogenphosphate <-> 3-Phospho-D-glyceroyl phosphate + proton + Nicotinamide adenine dinucleotide - reduced in the cytoplasm. Glyceraldehyde-3-Phosphate Dehydrogenase (EC 1.2.1.12, 1.2.1.59), encoded by 714961.3.1838_11.peg.
- Glyceraldehyde 3-phosphate + Nicotinamide adenine dinucleotide phosphate + hydrogenphosphate <-> 3-Phospho-D-glyceroyl phosphate + proton + Nicotinamide adenine dinucleotide phosphate - reduced in the cytoplasm. D-Glyceraldehyde-3-phosphate:NADP+ oxidoreductase(phosphorylating) (EC 1.2.1.13, 1.2.1.59), encoded by 714961.3.1102_15.peg or 714961.3.152_12.peg.
- D-Glucose 1-phosphate <-> D-Glucose 6-phosphate in the cytoplasm. Phosphoglucomutase (EC 5.4.2.2, 5.4.2.5, 5.4.2.8), no gene assigned.
- 3-(ADP)-2-phosphoglycerate + Water <-> 3-(ADP)-glycerate + proton + hydrogenphosphate in the cytoplasm. 3-(ADP)-2-phosphoglycerate phosphohydrolase, encoded by WP_004230984.1.
- D-Fructose 1,6-bisphosphate <-> Dihydroxyacetone phosphate + Glyceraldehyde 3-phosphate in the cytoplasm. Fructose-Bisphosphate Aldolase (EC 4.1.2.13), encoded by 714961.3.3524_5.peg or 714961.3.3940_5.peg.
- Dihydroxyacetone phosphate <-> Glyceraldehyde 3-phosphate in the cytoplasm. Triose-Phosphate Isomerase (EC 5.3.1.1), encoded by 714961.3.1840_45.peg.
- D-Fructose 1,6-bisphosphate + Water -> D-Fructose 6-phosphate + hydrogenphosphate in the cytoplasm. Fructose-Bisphosphatase (EC 3.1.3.11), encoded by 714961.3.3527_10.peg.
- ATP + D-Fructose 6-phosphate -> ADP + D-Fructose 1,6-bisphosphate + proton in the cytoplasm. Phosphofructokinase (EC 2.7.1.11), encoded by 714961.3.1082_22.peg.

Genes: BFZC1_RS05040, BFZC1_RS10915, WP_004224634.1, BFZC1_RS05085, BFZC1_RS16960, WP_004226990.1, BFZC1_RS08340, BFZC1_RS00865, WP_004226138.1, WP_004231442.1, BFZC1_RS21920, WP_004233561.1, WP_004229708.1, WP_004231438.1, BFZC1_RS12300, BFZC1_RS21935, WP_004233565.1, BFZC1_RS00730, WP_004224560.1, WP_004229596.1, BFZC1_RS16950, 714961.3.1842_3.peg, 714961.3.3524_5.peg, 714961.3.3940_5.peg, 714961.3.3527_10.peg, 714961.3.1838_11.peg, 714961.3.1102_15.peg, 714961.3.152_12.peg, BFZC1_RS01120, BFZC1_RS16365, BFZC1_RS00720, BFZC1_RS01125, WP_004231944.1, BFZC1_RS03285, WP_004225539.1, BFZC1_RS18550, 714961.3.1082_22.peg, WP_004226228.1, BFZC1_RS05235, WP_004233969.1, BFZC1_RS22820, WP_004229192.1, 714961.3.1839_30.peg, 714961.3.1841_34.peg, WP_004230984.1, 714961.3.1083_36.peg, 714961.3.1840_45.peg

Subsystem: Glycolysis/gluconeogenesis